Clusters of the STRING functional association network
Organism: Blastomyces parvus

Mixed, incl. Homeodomain, and Zinc finger, GATA-type: GX51_05772 (Uncharacterized protein); GX51_05493 (Homeobox domain-containing protein); GX51_06934 (Uncharacterized protein); GX51_06872 (Uncharacterized protein); GX51_06753 (Transcriptional activator HAP5); GX51_06657 (Uncharacterized protein); GX51_05004 (Uncharacterized protein); GX51_05750 (SET domain-containing protein); GX51_05753 (Uncharacterized protein); GX51_05417 (NmrA domain-containing protein); GX51_05052 (C2H2-type domain-containing protein); GX51_05041 (Uncharacterized protein); GX51_05056 (Uncharacterized protein); GX51_04561 (Homeobox domain-containing protein); GX51_04679 (Homeobox domain-containing protein); GX51_04071 (Uncharacterized protein); GX51_01941 (Uncharacterized protein); GX51_01604 (Uncharacterized protein); GX51_02858 (Uncharacterized protein); GX51_02911 (DNA-directed RNA polymerase I subunit RPA43); GX51_02724 (Uncharacterized protein); GX51_02680 (Uncharacterized protein); GX51_02669 (Uncharacterized protein); GX51_02222 (Homeobox domain-containing protein); GX51_02098 (Myb-like DNA-binding protein FlbD); GX51_01796 (GATA-binding protein, other eukaryote); GX51_01832 (Uncharacterized protein); GX51_00550 (GATA-type domain-containing protein); GX51_00743 (CBFD_NFYB_HMF domain-containing protein); GX51_00620 (ABM domain-containing protein)
Mixed, incl. Zinc finger, GATA-type, and CCAAT-binding factor complex: GX51_05772 (Uncharacterized protein); GX51_05493 (Homeobox domain-containing protein); GX51_06753 (Transcriptional activator HAP5); GX51_05004 (Uncharacterized protein); GX51_05753 (Uncharacterized protein); GX51_05417 (NmrA domain-containing protein); GX51_05056 (Uncharacterized protein); GX51_04561 (Homeobox domain-containing protein); GX51_04679 (Homeobox domain-containing protein); GX51_04071 (Uncharacterized protein); GX51_02858 (Uncharacterized protein); GX51_02911 (DNA-directed RNA polymerase I subunit RPA43); GX51_02680 (Uncharacterized protein); GX51_02669 (Uncharacterized protein); GX51_02098 (Myb-like DNA-binding protein FlbD); GX51_01796 (GATA-binding protein, other eukaryote); GX51_01832 (Uncharacterized protein); GX51_00550 (GATA-type domain-containing protein); GX51_00743 (CBFD_NFYB_HMF domain-containing protein)
Mixed, incl. Homeodomain, and Zinc finger, GATA-type: GX51_05772 (Uncharacterized protein); GX51_05493 (Homeobox domain-containing protein); GX51_05004 (Uncharacterized protein); GX51_05753 (Uncharacterized protein); GX51_05056 (Uncharacterized protein); GX51_04561 (Homeobox domain-containing protein); GX51_04679 (Homeobox domain-containing protein); GX51_04071 (Uncharacterized protein); GX51_02680 (Uncharacterized protein); GX51_01832 (Uncharacterized protein); GX51_00550 (GATA-type domain-containing protein)
Homeodomain, and CheY-like superfamily: GX51_05493 (Homeobox domain-containing protein); GX51_04561 (Homeobox domain-containing protein); GX51_04679 (Homeobox domain-containing protein); GX51_04071 (Uncharacterized protein); GX51_02680 (Uncharacterized protein); GX51_01832 (Uncharacterized protein)
CCAAT-binding factor complex, and Transcription factor GATA: GX51_06753 (Transcriptional activator HAP5); GX51_05417 (NmrA domain-containing protein); GX51_02858 (Uncharacterized protein); GX51_02911 (DNA-directed RNA polymerase I subunit RPA43); GX51_02669 (Uncharacterized protein); GX51_02098 (Myb-like DNA-binding protein FlbD); GX51_01796 (GATA-binding protein, other eukaryote); GX51_00743 (CBFD_NFYB_HMF domain-containing protein)
Transcriptional activity of SMAD2/SMAD3:SMAD4 heterotrimer, and Protein of unknown function DUF3405: GX51_06934 (Uncharacterized protein); GX51_06872 (Uncharacterized protein); GX51_05750 (SET domain-containing protein); GX51_05052 (C2H2-type domain-containing protein); GX51_05041 (Uncharacterized protein); GX51_01941 (Uncharacterized protein); GX51_01604 (Uncharacterized protein); GX51_02724 (Uncharacterized protein); GX51_02222 (Homeobox domain-containing protein); GX51_00620 (ABM domain-containing protein)
Homeobox KN domain, and Protein of unknown function DUF3405: GX51_06934 (Uncharacterized protein); GX51_05750 (SET domain-containing protein); GX51_05052 (C2H2-type domain-containing protein); GX51_01941 (Uncharacterized protein); GX51_02222 (Homeobox domain-containing protein)
Mixed, incl. Reverse transcriptase/Diguanylate cyclase domain, and Phosphoglycerate mutase family: GX51_06779 (Uncharacterized protein); GX51_05977 (Uncharacterized protein); GX51_03351 (ANK_REP_REGION domain-containing protein); GX51_04343 (Uncharacterized protein); GX51_04033 (HNHc domain-containing protein); GX51_03757 (Uncharacterized protein)
Mixed, incl. Homologous chromosome pairing at meiosis, and Helix loop helix domain: GX51_07677 (Uncharacterized protein); GX51_07648 (CAMK protein kinase); GX51_06950 (Hyaluronoglucosaminidase); GX51_05605 (Uncharacterized protein); GX51_07006 (Uncharacterized protein); GX51_04360 (CAMK/CAMK1 protein kinase); GX51_05780 (Uncharacterized protein); GX51_05609 (CAMK/CAMK1/CAMK1-RCK protein kinase); GX51_05465 (Uncharacterized protein); GX51_04905 (CAMK protein kinase); GX51_04664 (Uncharacterized protein); GX51_03779 (Meiotic nuclear division protein 1); GX51_03495 (BHLH domain-containing protein); GX51_03328 (HORMA domain-containing protein); GX51_02952 (TTK protein kinase); GX51_02740 (BHLH domain-containing protein); GX51_02710 (Uncharacterized protein); GX51_02449 (Uncharacterized protein); GX51_01846 (Meiotic recombination protein SPO11); GX51_01549 (CK1/CK1/CK1-G protein kinase); GX51_00022 (IKS protein kinase)
Mixed, incl. Meiotic cell cycle checkpoint signaling, and HSF1-dependent transactivation: GX51_07677 (Uncharacterized protein); GX51_07648 (CAMK protein kinase); GX51_05605 (Uncharacterized protein); GX51_07006 (Uncharacterized protein); GX51_04360 (CAMK/CAMK1 protein kinase); GX51_05609 (CAMK/CAMK1/CAMK1-RCK protein kinase); GX51_04905 (CAMK protein kinase); GX51_04664 (Uncharacterized protein); GX51_03328 (HORMA domain-containing protein); GX51_02952 (TTK protein kinase); GX51_01549 (CK1/CK1/CK1-G protein kinase); GX51_00022 (IKS protein kinase)
Lateral element, and HSF1-dependent transactivation: GX51_07006 (Uncharacterized protein); GX51_04360 (CAMK/CAMK1 protein kinase); GX51_05609 (CAMK/CAMK1/CAMK1-RCK protein kinase); GX51_04905 (CAMK protein kinase); GX51_03328 (HORMA domain-containing protein); GX51_01549 (CK1/CK1/CK1-G protein kinase)
Helix loop helix domain, and Glycosyl hydrolase family 20, domain 2: GX51_06950 (Hyaluronoglucosaminidase); GX51_05465 (Uncharacterized protein); GX51_03495 (BHLH domain-containing protein); GX51_02740 (BHLH domain-containing protein); GX51_02710 (Uncharacterized protein)
Mixed, incl. SUMOylation of chromatin organization proteins, and Cell-cell adhesion via plasma-membrane adhesion molecules: GX51_08328 (Uncharacterized protein); GX51_06760 (Uncharacterized protein); GX51_08021 (Uncharacterized protein); GX51_07800 (Uncharacterized protein); GX51_07906 (Uncharacterized protein); GX51_06176 (Uncharacterized protein); GX51_07270 (Uncharacterized protein); GX51_06964 (Uncharacterized protein); GX51_06952 (Uncharacterized protein); GX51_05984 (Uncharacterized protein); GX51_04312 (Uncharacterized protein); GX51_05692 (Uncharacterized protein); GX51_05691 (Uncharacterized protein); GX51_05497 (Uncharacterized protein); GX51_05128 (Uncharacterized protein); GX51_04889 (Uncharacterized protein); GX51_02918 (Fused signal recognition particle receptor); GX51_04449 (F-box domain-containing protein); GX51_04444 (N-acetyltransferase domain-containing protein); GX51_04347 (Uncharacterized protein); GX51_02695 (Uncharacterized protein); GX51_03840 (RING-type domain-containing protein); GX51_03308 (Uncharacterized protein); GX51_02696 (Uncharacterized protein); GX51_02499 (Uncharacterized protein); GX51_02273 (Uncharacterized protein); GX51_02269 (Urease accessory protein); GX51_00341 (Zn(2)-C6 fungal-type domain-containing protein); GX51_01194 (HTH CENPB-type domain-containing protein); GX51_01224 (Uncharacterized protein); GX51_00574 (Uncharacterized protein); GX51_00448 (Uncharacterized protein); GX51_00127 (Uncharacterized protein)
Mixed, incl. SUMOylation of chromatin organization proteins, and Cell-cell adhesion via plasma-membrane adhesion molecules: GX51_08328 (Uncharacterized protein); GX51_08021 (Uncharacterized protein); GX51_07800 (Uncharacterized protein); GX51_07906 (Uncharacterized protein); GX51_06176 (Uncharacterized protein); GX51_05984 (Uncharacterized protein); GX51_04312 (Uncharacterized protein); GX51_05692 (Uncharacterized protein); GX51_05691 (Uncharacterized protein); GX51_05497 (Uncharacterized protein); GX51_05128 (Uncharacterized protein); GX51_04889 (Uncharacterized protein); GX51_02918 (Fused signal recognition particle receptor); GX51_04449 (F-box domain-containing protein); GX51_04444 (N-acetyltransferase domain-containing protein); GX51_04347 (Uncharacterized protein); GX51_02695 (Uncharacterized protein); GX51_03840 (RING-type domain-containing protein); GX51_02696 (Uncharacterized protein); GX51_02499 (Uncharacterized protein); GX51_02273 (Uncharacterized protein); GX51_02269 (Urease accessory protein); GX51_00341 (Zn(2)-C6 fungal-type domain-containing protein); GX51_01194 (HTH CENPB-type domain-containing protein); GX51_00574 (Uncharacterized protein); GX51_00448 (Uncharacterized protein); GX51_00127 (Uncharacterized protein)
Mixed, incl. SUMOylation of chromatin organization proteins, and E3 ubiquitin-protein ligase Zswim2: GX51_08328 (Uncharacterized protein); GX51_08021 (Uncharacterized protein); GX51_07800 (Uncharacterized protein); GX51_07906 (Uncharacterized protein); GX51_06176 (Uncharacterized protein); GX51_05984 (Uncharacterized protein); GX51_04312 (Uncharacterized protein); GX51_05497 (Uncharacterized protein); GX51_05128 (Uncharacterized protein); GX51_04889 (Uncharacterized protein); GX51_02918 (Fused signal recognition particle receptor); GX51_04449 (F-box domain-containing protein); GX51_04444 (N-acetyltransferase domain-containing protein); GX51_04347 (Uncharacterized protein); GX51_03840 (RING-type domain-containing protein); GX51_02499 (Uncharacterized protein); GX51_02273 (Uncharacterized protein); GX51_02269 (Urease accessory protein); GX51_00341 (Zn(2)-C6 fungal-type domain-containing protein); GX51_01194 (HTH CENPB-type domain-containing protein); GX51_00448 (Uncharacterized protein); GX51_00127 (Uncharacterized protein)
SUMOylation of chromatin organization proteins, and E3 ubiquitin-protein ligase Zswim2: GX51_08328 (Uncharacterized protein); GX51_08021 (Uncharacterized protein); GX51_07800 (Uncharacterized protein); GX51_06176 (Uncharacterized protein); GX51_05128 (Uncharacterized protein); GX51_02918 (Fused signal recognition particle receptor); GX51_03840 (RING-type domain-containing protein); GX51_02499 (Uncharacterized protein); GX51_02273 (Uncharacterized protein); GX51_02269 (Urease accessory protein)
Cell-cell adhesion via plasma-membrane adhesion molecules, and Microfilament motor activity: GX51_05984 (Uncharacterized protein); GX51_04312 (Uncharacterized protein); GX51_04449 (F-box domain-containing protein); GX51_04444 (N-acetyltransferase domain-containing protein); GX51_00341 (Zn(2)-C6 fungal-type domain-containing protein)
Mixed, incl. Knr4/Smi1-like domain superfamily, and Calcium:sodium antiporter activity: GX51_06760 (Uncharacterized protein); GX51_07270 (Uncharacterized protein); GX51_06964 (Uncharacterized protein); GX51_06952 (Uncharacterized protein); GX51_03308 (Uncharacterized protein)
Mostly uncharacterized, incl. mRNA transport, and Transcription initiation factor TFIID subunit 8: GX51_07776 (Uncharacterized protein); GX51_06632 (Uncharacterized protein); GX51_07450 (Uncharacterized protein); GX51_07416 (Uncharacterized protein); GX51_07269 (LysM domain-containing protein); GX51_06257 (Uncharacterized protein); GX51_06168 (Uncharacterized protein); GX51_04291 (Uncharacterized protein); GX51_05343 (IGR domain-containing protein); GX51_05026 (Uncharacterized protein); GX51_04995 (Uncharacterized protein); GX51_04609 (Uncharacterized protein); GX51_03905 (Uncharacterized protein); GX51_03736 (Uncharacterized protein); GX51_02691 (BTP domain-containing protein); GX51_02467 (Nuclear pore complex protein Nup85); GX51_02313 (Uncharacterized protein); GX51_02382 (Uncharacterized protein); GX51_01540 (Uncharacterized protein); GX51_01451 (Uncharacterized protein); GX51_00659 (Uncharacterized protein); GX51_00116 (Uncharacterized protein)
Mostly uncharacterized, incl. mRNA transport, and WNT ligand biogenesis and trafficking: GX51_07776 (Uncharacterized protein); GX51_06632 (Uncharacterized protein); GX51_07450 (Uncharacterized protein); GX51_07416 (Uncharacterized protein); GX51_06257 (Uncharacterized protein); GX51_04291 (Uncharacterized protein); GX51_04995 (Uncharacterized protein); GX51_04609 (Uncharacterized protein); GX51_03905 (Uncharacterized protein); GX51_03736 (Uncharacterized protein); GX51_02467 (Nuclear pore complex protein Nup85); GX51_02313 (Uncharacterized protein); GX51_01540 (Uncharacterized protein); GX51_01451 (Uncharacterized protein); GX51_00659 (Uncharacterized protein); GX51_00116 (Uncharacterized protein)
Mixed, incl. mRNA transport, and WNT ligand biogenesis and trafficking: GX51_07450 (Uncharacterized protein); GX51_06257 (Uncharacterized protein); GX51_04995 (Uncharacterized protein); GX51_03905 (Uncharacterized protein); GX51_03736 (Uncharacterized protein); GX51_02467 (Nuclear pore complex protein Nup85); GX51_02313 (Uncharacterized protein); GX51_01540 (Uncharacterized protein); GX51_01451 (Uncharacterized protein); GX51_00659 (Uncharacterized protein)
Mixed, incl. mRNA transport, and WNT ligand biogenesis and trafficking: GX51_03905 (Uncharacterized protein); GX51_03736 (Uncharacterized protein); GX51_02467 (Nuclear pore complex protein Nup85); GX51_02313 (Uncharacterized protein); GX51_00659 (Uncharacterized protein)
Mixed, incl. Short-chain dehydrogenase/reductase, conserved site, and HNH endonuclease: GX51_08317 (Uncharacterized protein); GX51_08091 (WD_REPEATS_REGION domain-containing protein); GX51_08011 (Uncharacterized protein); GX51_07606 (Uncharacterized protein); GX51_06069 (U4/U6.U5 tri-snRNP component SNU23); GX51_07315 (HNHc domain-containing protein); GX51_07141 (HNHc domain-containing protein); GX51_07130 (Uncharacterized protein); GX51_06590 (ANK_REP_REGION domain-containing protein); GX51_06461 (Uncharacterized protein); GX51_06341 (Uncharacterized protein); GX51_06050 (Uncharacterized protein); GX51_05850 (FHA domain-containing protein); GX51_05696 (Uncharacterized protein); GX51_05404 (ANK_REP_REGION domain-containing protein); GX51_05032 (ANK_REP_REGION domain-containing protein); GX51_04924 (Uncharacterized protein); GX51_04490 (Uncharacterized protein); GX51_04484 (Uncharacterized protein); GX51_03461 (Uncharacterized protein); GX51_03224 (3-hydroxybutyrate dehydrogenase); GX51_03056 (HET domain-containing protein); GX51_03186 (Uncharacterized protein); GX51_02587 (Uncharacterized protein); GX51_02440 (Ribosomal RNA-processing protein 7); GX51_02403 (Uncharacterized protein); GX51_02221 (Uncharacterized protein); GX51_01953 (Uncharacterized protein); GX51_01813 (Uncharacterized protein); GX51_01950 (Uncharacterized protein); GX51_01924 (Uncharacterized protein); GX51_01685 (HNHc domain-containing protein); GX51_01891 (Uncharacterized protein); GX51_01799 (Uncharacterized protein); GX51_01555 (Uncharacterized protein); GX51_01325 (Uncharacterized protein); GX51_01300 (Uncharacterized protein); GX51_00789 (Uncharacterized protein); GX51_00873 (Uncharacterized protein); GX51_00945 (Uncharacterized protein); GX51_00892 (Uncharacterized protein); GX51_00330 (Uncharacterized protein); GX51_00042 (Uncharacterized protein); GX51_00006 (ANK_REP_REGION domain-containing protein); GX51_00141 (Uncharacterized protein)
Tricarboxylic acid cycle, and Biotin transport and metabolism: GX51_07542 (2-oxoglutarate dehydrogenase E2 component (Dihydrolipoamide succinyltr); GX51_07363 (Malate dehydrogenase); GX51_08122 (Succinate--CoA ligase [ADP-forming] subunit beta, mitochondrial); GX51_06422 (APH domain-containing protein); GX51_07722 (Cytochrome b5 heme-binding domain-containing protein); GX51_07516 (Glutamate dehydrogenase); GX51_07128 (Uncharacterized protein); GX51_06745 (Malate dehydrogenase, NAD-dependent); GX51_05139 (Aspartate aminotransferase); GX51_06325 (Oxoglutarate dehydrogenase (Succinyl-transferring), E1 component); GX51_06097 (Uncharacterized protein); GX51_06042 (Isocitrate dehydrogenase [NADP], mitochondrial); GX51_05582 (NAD-specific glutamate dehydrogenase); GX51_05355 (Isocitrate dehydrogenase [NAD] subunit, mitochondrial); GX51_05285 (Succinyl-CoA synthetase alpha subunit); GX51_05353 (Uncharacterized protein); GX51_05146 (Biotin-[acetyl-CoA-carboxylase] ligase); GX51_04990 (Aspartate aminotransferase); GX51_04559 (Succinate dehydrogenase, cytochrome b556 subunit); GX51_04055 (ATP citrate (Pro-S)-lyase); GX51_04056 (ATP-citrate synthase subunit 1); GX51_03497 (Succinate dehydrogenase [ubiquinone] cytochrome b small subunit); GX51_03526 (Aconitate hydratase, mitochondrial); GX51_03356 (CN hydrolase domain-containing protein); GX51_03095 (Aspartate aminotransferase); GX51_03260 (3-methylcrotonyl-CoA carboxylase alpha subunit); GX51_03257 (3-methylcrotonyl-CoA carboxylase beta subunit); GX51_03044 (Succinate dehydrogenase [ubiquinone] iron-sulfur subunit, mitochondria); GX51_01154 (Succinate--CoA ligase [ADP-forming] subunit alpha, mitochondrial); GX51_02604 (Citrate synthase); GX51_02528 (Fumarate hydratase, mitochondrial); GX51_01011 (Acetyl-CoA carboxylase/biotin carboxylase); GX51_02352 (Uncharacterized protein); GX51_02353 (Uncharacterized protein); GX51_00291 (Isocitrate dehydrogenase [NAD] subunit, mitochondrial); GX51_01864 (Succinate dehydrogenase, cytochrome b556 subunit); GX51_01939 (Urea carboxylase); GX51_01867 (Succinate dehydrogenase [ubiquinone] flavoprotein subunit, mitochondri); GX51_01731 (Citrate synthase); GX51_01498 (Succinate dehydrogenase [ubiquinone] flavoprotein subunit, mitochondri); GX51_00906 (Uncharacterized protein); GX51_00381 (Zn(2)-C6 fungal-type domain-containing protein)
Tricarboxylic acid cycle, and Aspartate metabolic process: GX51_07542 (2-oxoglutarate dehydrogenase E2 component (Dihydrolipoamide succinyltr); GX51_07363 (Malate dehydrogenase); GX51_08122 (Succinate--CoA ligase [ADP-forming] subunit beta, mitochondrial); GX51_06422 (APH domain-containing protein); GX51_07722 (Cytochrome b5 heme-binding domain-containing protein); GX51_07516 (Glutamate dehydrogenase); GX51_07128 (Uncharacterized protein); GX51_06745 (Malate dehydrogenase, NAD-dependent); GX51_05139 (Aspartate aminotransferase); GX51_06325 (Oxoglutarate dehydrogenase (Succinyl-transferring), E1 component); GX51_06042 (Isocitrate dehydrogenase [NADP], mitochondrial); GX51_05582 (NAD-specific glutamate dehydrogenase); GX51_05355 (Isocitrate dehydrogenase [NAD] subunit, mitochondrial); GX51_05285 (Succinyl-CoA synthetase alpha subunit); GX51_04990 (Aspartate aminotransferase); GX51_04559 (Succinate dehydrogenase, cytochrome b556 subunit); GX51_04055 (ATP citrate (Pro-S)-lyase); GX51_04056 (ATP-citrate synthase subunit 1); GX51_03497 (Succinate dehydrogenase [ubiquinone] cytochrome b small subunit); GX51_03526 (Aconitate hydratase, mitochondrial); GX51_03356 (CN hydrolase domain-containing protein); GX51_03095 (Aspartate aminotransferase); GX51_03044 (Succinate dehydrogenase [ubiquinone] iron-sulfur subunit, mitochondria); GX51_01154 (Succinate--CoA ligase [ADP-forming] subunit alpha, mitochondrial); GX51_02604 (Citrate synthase); GX51_02528 (Fumarate hydratase, mitochondrial); GX51_00291 (Isocitrate dehydrogenase [NAD] subunit, mitochondrial); GX51_01864 (Succinate dehydrogenase, cytochrome b556 subunit); GX51_01867 (Succinate dehydrogenase [ubiquinone] flavoprotein subunit, mitochondri); GX51_01731 (Citrate synthase); GX51_01498 (Succinate dehydrogenase [ubiquinone] flavoprotein subunit, mitochondri); GX51_00906 (Uncharacterized protein)
Mixed, incl. Short-chain dehydrogenase/reductase, conserved site, and Toxin biosynthetic process: GX51_08317 (Uncharacterized protein); GX51_08091 (WD_REPEATS_REGION domain-containing protein); GX51_07606 (Uncharacterized protein); GX51_06069 (U4/U6.U5 tri-snRNP component SNU23); GX51_07315 (HNHc domain-containing protein); GX51_07141 (HNHc domain-containing protein); GX51_07130 (Uncharacterized protein); GX51_06590 (ANK_REP_REGION domain-containing protein); GX51_06461 (Uncharacterized protein); GX51_06341 (Uncharacterized protein); GX51_06050 (Uncharacterized protein); GX51_05850 (FHA domain-containing protein); GX51_05404 (ANK_REP_REGION domain-containing protein); GX51_05032 (ANK_REP_REGION domain-containing protein); GX51_04924 (Uncharacterized protein); GX51_04490 (Uncharacterized protein); GX51_04484 (Uncharacterized protein); GX51_03461 (Uncharacterized protein); GX51_03224 (3-hydroxybutyrate dehydrogenase); GX51_03056 (HET domain-containing protein); GX51_03186 (Uncharacterized protein); GX51_02587 (Uncharacterized protein); GX51_02440 (Ribosomal RNA-processing protein 7); GX51_02221 (Uncharacterized protein); GX51_01953 (Uncharacterized protein); GX51_01813 (Uncharacterized protein); GX51_01950 (Uncharacterized protein); GX51_01924 (Uncharacterized protein); GX51_01891 (Uncharacterized protein); GX51_01799 (Uncharacterized protein); GX51_01555 (Uncharacterized protein); GX51_01325 (Uncharacterized protein); GX51_01300 (Uncharacterized protein); GX51_00789 (Uncharacterized protein); GX51_00873 (Uncharacterized protein); GX51_00945 (Uncharacterized protein); GX51_00892 (Uncharacterized protein); GX51_00042 (Uncharacterized protein); GX51_00006 (ANK_REP_REGION domain-containing protein); GX51_00141 (Uncharacterized protein)
Tricarboxylic acid cycle: GX51_07542 (2-oxoglutarate dehydrogenase E2 component (Dihydrolipoamide succinyltr); GX51_07363 (Malate dehydrogenase); GX51_08122 (Succinate--CoA ligase [ADP-forming] subunit beta, mitochondrial); GX51_07128 (Uncharacterized protein); GX51_06325 (Oxoglutarate dehydrogenase (Succinyl-transferring), E1 component); GX51_05285 (Succinyl-CoA synthetase alpha subunit); GX51_04559 (Succinate dehydrogenase, cytochrome b556 subunit); GX51_04055 (ATP citrate (Pro-S)-lyase); GX51_04056 (ATP-citrate synthase subunit 1); GX51_03497 (Succinate dehydrogenase [ubiquinone] cytochrome b small subunit); GX51_03526 (Aconitate hydratase, mitochondrial); GX51_03044 (Succinate dehydrogenase [ubiquinone] iron-sulfur subunit, mitochondria); GX51_01154 (Succinate--CoA ligase [ADP-forming] subunit alpha, mitochondrial); GX51_02604 (Citrate synthase); GX51_02528 (Fumarate hydratase, mitochondrial); GX51_01864 (Succinate dehydrogenase, cytochrome b556 subunit); GX51_01867 (Succinate dehydrogenase [ubiquinone] flavoprotein subunit, mitochondri); GX51_01731 (Citrate synthase); GX51_01498 (Succinate dehydrogenase [ubiquinone] flavoprotein subunit, mitochondri)
Tricarboxylic acid cycle: GX51_07542 (2-oxoglutarate dehydrogenase E2 component (Dihydrolipoamide succinyltr); GX51_08122 (Succinate--CoA ligase [ADP-forming] subunit beta, mitochondrial); GX51_06325 (Oxoglutarate dehydrogenase (Succinyl-transferring), E1 component); GX51_05285 (Succinyl-CoA synthetase alpha subunit); GX51_04559 (Succinate dehydrogenase, cytochrome b556 subunit); GX51_03497 (Succinate dehydrogenase [ubiquinone] cytochrome b small subunit); GX51_03044 (Succinate dehydrogenase [ubiquinone] iron-sulfur subunit, mitochondria); GX51_01154 (Succinate--CoA ligase [ADP-forming] subunit alpha, mitochondrial); GX51_02528 (Fumarate hydratase, mitochondrial); GX51_01864 (Succinate dehydrogenase, cytochrome b556 subunit); GX51_01867 (Succinate dehydrogenase [ubiquinone] flavoprotein subunit, mitochondri); GX51_01498 (Succinate dehydrogenase [ubiquinone] flavoprotein subunit, mitochondri)
Fumarate reductase complex, and 3Fe-4S: GX51_03497 (Succinate dehydrogenase [ubiquinone] cytochrome b small subunit); GX51_03044 (Succinate dehydrogenase [ubiquinone] iron-sulfur subunit, mitochondria); GX51_02528 (Fumarate hydratase, mitochondrial); GX51_01864 (Succinate dehydrogenase, cytochrome b556 subunit); GX51_01498 (Succinate dehydrogenase [ubiquinone] flavoprotein subunit, mitochondri)
